Organism: Saccharomonospora amisosensis. Proteins placed by automatic annotation (unreviewed entries).

Sub-pathway: (S)-malate from isocitrate
Step 2 of 2: malate synthase (EC 2.3.3.9). Genes: FHU38_003954 (A0A7X5USZ3), FHU38_001456 (A0A7X5ZPV5)
  glyoxylate + acetyl-CoA + H2O = (S)-malate + CoA + H(+) [RHEA:18181]

Pathway: glyoxylate cycle (carbohydrate metabolism) in Saccharomonospora amisosensis.
